1-deoxy-D-xylulose 5-phosphate biosynthesis in Phenylobacterium parvum

Class: Metabolic intermediate biosynthesis. Proteins placed by automatic annotation (unreviewed entries).

Sub-pathway: 1-deoxy-D-xylulose 5-phosphate from D-glyceraldehyde 3-phosphate and pyruvate
Step 1 of 1: 1-deoxy-D-xylulose-5-phosphate synthase (EC 2.2.1.7). Genes: dxs (HYN04_08560, A0A2Z3HRF4)
  D-glyceraldehyde 3-phosphate + pyruvate + H(+) = 1-deoxy-D-xylulose 5-phosphate + CO2 [RHEA:12605]
